Cofactor biosyntheses

Organism: Sorghum bicolor
Source: Plant Reactome R-SBI-2867929

Inferred computationally, by protein orthology, from the curated rice pathway; names of forms and residue numbers follow that pathway's proteins.

Part of: Metabolism and regulation
Child pathways:
- Ascorbate biosynthesis
- Biotin biosynthesis II
- Chlorophyll a biosynthesis I
- Chlorophyll a biosynthesis II
- Chlorophyll cycle
- Flavin biosynthesis
- Folate polyglutamylation I
- Folate polyglutamylation II
- Gamma-glutamyl cycle
- Glutathione biosynthesis
- Glutathione redox reactions I
- Glutathione redox reactions II
- Methylerythritol phosphate pathway
- NAD biosynthesis I (from aspartate)
- Pantothenate and coenzyme A biosynthesis III
- Pantothenate biosynthesis I
- Pantothenate biosynthesis II
- Pantothenate biosynthesis III
- Phylloquinone biosynthesis
- Pyridoxal 5'-phosphate biosynthesis
- Pyridoxal 5'-phosphate salvage pathway
- Pyridoxamine anabolism
- Tetrahydrofolate biosynthesis I
- Tetrahydrofolate biosynthesis II
- Tetrapyrrole biosynthesis I
- Thiamine biosynthesis
- Vitamin E biosynthesis

Participating genes (sub-pathways included) (98): LOC110429921, LOC110430175, LOC110430827, LOC110431267, LOC110431595, LOC110431615, LOC110431692, LOC110431942, LOC110432524, LOC110433293, LOC110433457, LOC110434843, LOC110435469, LOC110435654, LOC110436561, LOC110436673, LOC110437152, LOC8054614, LOC8054782, LOC8055035, LOC8055036, LOC8055258, LOC8056585, LOC8057650, LOC8057906, LOC8058006, LOC8058119, LOC8058455, LOC8059396, LOC8059467, LOC8059481, LOC8059498, LOC8059844, LOC8059949, LOC8060090, LOC8060337, LOC8060619, LOC8060864, LOC8061149, LOC8061338, LOC8061455, LOC8062211, LOC8062447, LOC8062900, LOC8063002, LOC8063259, LOC8063305, LOC8063397, LOC8063650, LOC8063654, LOC8064129, LOC8064622, LOC8064642, LOC8065198, LOC8065427, LOC8065814, LOC8067143, LOC8067519, LOC8068348, LOC8068714, LOC8069937, LOC8070720, LOC8071169, LOC8071269, LOC8072432, LOC8072551, LOC8072615, LOC8072874, LOC8073167, LOC8073934, LOC8074185, LOC8074630, LOC8074648, LOC8075711, LOC8075931, LOC8076034, LOC8076112, LOC8077168, LOC8077172, LOC8078990, LOC8079111, LOC8079471, LOC8079472, LOC8079602, LOC8080300, LOC8081018, LOC8081870, LOC8082323, LOC8082979, LOC8083248, LOC8084752, LOC8085126, LOC8085888, LOC8086163, LOC8155431, SORBI_3001G531400, SORBI_3002G376200, SORBI_3009G199100